A KEGG organism pathway
Organism: Rhinopithecus bieti (black snub-nosed monkey) (Eukaryotes > Animals > Mammals > Primates)
Projected from a reference pathway through KEGG orthologs, so not all of it need apply to this organism.

[Interactions and regulation (reference wiring, genes placed by orthology)]
Key: -> activation, -| inhibition, => induced expression, =| repressed expression, --- binding, -+- dissociation, ..> indirect effect, -/- lost interaction, ... state change.
KL -| INSR; IRS1/IRS2/IRS4
INSR -> IRS1/IRS2/IRS4
IRS1/IRS2/IRS4 -> PIK3CA group (PIK3CA, PIK3CD, PIK3CB, PIK3R2, PIK3R3, PIK3R1)
PIK3CA group -> Phosphatidylinositol-3,4,5-trisphosphate
Phosphatidylinositol-3,4,5-trisphosphate -> AKT3/AKT1/AKT2
AKT3/AKT1/AKT2 -> ADCY1 group (ADCY1, ADCY2, ADCY3, ADCY4, ADCY5, ADCY6, ADCY7, ADCY8, ADCY9)
AKT3/AKT1/AKT2 -> MTOR/RPTOR/AKT1S1 (phosphorylation)
AKT3/AKT1/AKT2 -| the complex of TSC2 + TSC1
AKT3/AKT1/AKT2 -| FOXO1/FOXO3 (phosphorylation)
ADCY1 group -> 3',5'-Cyclic AMP
3',5'-Cyclic AMP -> PRKACA group (PRKACA, PRKACB, PRKACG, 108540003 [PKA])
PRKACA group -| FOXO1/FOXO3 (phosphorylation)
PRKACA group => EHMT2/EHMT1
FOXO1/FOXO3 => SOD2; CAT; ATG5
the complex of TSC2 + TSC1 -| RHEB
RHEB -> MTOR/RPTOR/AKT1S1
MTOR/RPTOR/AKT1S1 -> RPS6KB2/RPS6KB1 (phosphorylation)
MTOR/RPTOR/AKT1S1 -| the complex of ULK1 + RB1CC1 + ATG13 + ATG101; EIF4EBP1 (phosphorylation)
EIF4EBP1 -| EIF4E/EIF4E2/EIF4E1B
INS -> INSR
IGF1 -> IGF1R
IGF1R -> HRAS/KRAS/NRAS
HRAS/KRAS/NRAS -> PIK3CA group
KL -| IGF1R
Sirolimus -> MTOR/RPTOR/AKT1S1
ADIPOQ -> ADIPOR2/ADIPOR1
ADIPOR2/ADIPOR1 -> APPL1
APPL1 -> Calcium cation
Calcium cation -> CAMKK2
CAMKK2 -> PRKAA2 group (PRKAA2, PRKAA1, PRKAB2, PRKAB1, PRKAG3, PRKAG2, PRKAG1); CAMK4 (phosphorylation)
PRKAA2 group -> the complex of TSC2 + TSC1 (phosphorylation)
PRKAA2 group -> NAD+
PRKAA2 group -| MTOR/RPTOR/AKT1S1
PRKAA2 group -> FOXO1/FOXO3
NAD+ -> SIRT1
SIRT1 -> PPARGC1A; FOXO1/FOXO3
SIRT1 -| BAX; TP53; NFKB1/RELA; PPARG
CAMK4 => PPARGC1A (indirect effect)
Metformin -> PRKAA2 group (indirect effect)
Metformin -| MTOR/RPTOR/AKT1S1 (indirect effect)
AMP -> STK11 (indirect effect)
STK11 -> PRKAA2 group (phosphorylation)
TP53 => SESN1/SESN3/SESN2
SESN1/SESN3/SESN2 -> PRKAA2 group
Resveratrol -> SIRT1 (indirect effect)

[Genes]
PIK3CA (108532960): LOW QUALITY PROTEIN: phosphatidylinositol 4,5-bisphosphate 3-kinase catalytic subunit alpha isoform [K00922; EC 2.7.1.153]
PIK3CD (108539355): phosphatidylinositol 4,5-bisphosphate 3-kinase catalytic subunit delta isoform isoform X1 [K00922; EC 2.7.1.153]
PIK3CB (108544591): LOW QUALITY PROTEIN: phosphatidylinositol 4,5-bisphosphate 3-kinase catalytic subunit beta isoform [K00922; EC 2.7.1.153]
BAX (108523624): apoptosis regulator BAX isoform X1 [K02159]
NFKB1 (108532817): nuclear factor NF-kappa-B p105 subunit isoform X1 [K02580]
PIK3R2 (108534276): phosphatidylinositol 3-kinase regulatory subunit beta [K02649]
PIK3R3 (108535636): phosphatidylinositol 3-kinase regulatory subunit gamma isoform X1 [K02649]
PIK3R1 (108541175): phosphatidylinositol 3-kinase regulatory subunit alpha isoform X1 [K02649]
HRAS (108543525): GTPase HRas isoform X1 [K02833]
EIF4E (108531858): eukaryotic translation initiation factor 4E isoform X1 [K03259]
EIF4E2 (108538244): LOW QUALITY PROTEIN: eukaryotic translation initiation factor 4E type 2 [K03259]
EIF4E1B (108544761): eukaryotic translation initiation factor 4E type 1B [K03259]
CAT (108513829): catalase [K03781; EC 1.11.1.6]
PRKACA (108514761): cAMP-dependent protein kinase catalytic subunit alpha [K04345; EC 2.7.11.11]
PRKACB (108527683): cAMP-dependent protein kinase catalytic subunit beta isoform X1 [K04345; EC 2.7.11.11]
PRKACG (108530264): cAMP-dependent protein kinase catalytic subunit gamma [K04345; EC 2.7.11.11]
108540003: cAMP-dependent protein kinase catalytic subunit alpha-like [K04345; EC 2.7.11.11]
ATF4 (108520463): cyclic AMP-dependent transcription factor ATF-4 [K04374]
ATF2 (108527163): LOW QUALITY PROTEIN: cyclic AMP-dependent transcription factor ATF-2 [K04450]
TP53 (108514363): cellular tumor antigen p53 isoform X1 [K04451]
AKT3 (108512498): RAC-gamma serine/threonine-protein kinase [K04456; EC 2.7.11.1]
AKT1 (108521880): LOW QUALITY PROTEIN: RAC-alpha serine/threonine-protein kinase [K04456; EC 2.7.11.1]
AKT2 (108539069): RAC-beta serine/threonine-protein kinase isoform X1 [K04456; EC 2.7.11.1]
INS (108539226): insulin isoform X1 [K04526]
INSR (108534554): LOW QUALITY PROTEIN: insulin receptor [K04527; EC 2.7.10.1]
SOD2 (108516177): superoxide dismutase [Mn], mitochondrial [K04564; EC 1.15.1.1]
RPS6KB2 (108518621): ribosomal protein S6 kinase beta-2 isoform X1 [K04688; EC 2.7.11.1]
RPS6KB1 (108533071): LOW QUALITY PROTEIN: ribosomal protein S6 kinase beta-1 [K04688; EC 2.7.11.1]
RELA (108543519): transcription factor p65 [K04735]
IGF1R (108538668): insulin-like growth factor 1 receptor isoform X1 [K05087; EC 2.7.10.1]
IGF1 (108543134): insulin-like growth factor I isoform X1 [K05459]
CAMK4 (108540302): LOW QUALITY PROTEIN: calcium/calmodulin-dependent protein kinase type IV [K05869; EC 2.7.11.17]
CREB1 (108540349): cyclic AMP-responsive element-binding protein 1 isoform X1 [K05870]
IRS2 (108527055): insulin receptor substrate 2 [K07187]
PRKAA2 (108532936): 5'-AMP-activated protein kinase catalytic subunit alpha-2 [K07198; EC 2.7.11.31]
PRKAA1 (108544746): 5'-AMP-activated protein kinase catalytic subunit alpha-1 isoform X1 [K07198; EC 2.7.11.31]
PRKAB2 (108517082): 5'-AMP-activated protein kinase subunit beta-2 [K07199]
PRKAB1 (108534006): 5'-AMP-activated protein kinase subunit beta-1 isoform X1 [K07199]
PRKAG3 (108518487): 5'-AMP-activated protein kinase subunit gamma-3 isoform X1 [K07200]
PRKAG2 (108523111): 5'-AMP-activated protein kinase subunit gamma-2 [K07200]
PRKAG1 (108543920): 5'-AMP-activated protein kinase subunit gamma-1 isoform X1 [K07200]
FOXO1 (108514115): forkhead box protein O1 [K07201]
PPARGC1A (108526071): peroxisome proliferator-activated receptor gamma coactivator 1-alpha isoform X1 [K07202]
MTOR (108539366): serine/threonine-protein kinase mTOR isoform X1 [K07203; EC 2.7.11.1]
RPTOR (108534267): regulatory-associated protein of mTOR [K07204]
EIF4EBP1 (108513587): eukaryotic translation initiation factor 4E-binding protein 1 [K07205]
TSC1 (108513580): hamartin isoform X1 [K07206]
TSC2 (108519399): tuberin isoform X1 [K07207]
RHEB (108523126): GTP-binding protein Rheb [K07208]
ADIPOQ (108530435): adiponectin [K07296]
ADIPOR2 (108522814): adiponectin receptor protein 2 [K07297]
ADIPOR1 (108545073): adiponectin receptor protein 1 [K07297]
STK11 (108530261): serine/threonine-protein kinase STK11 isoform X1 [K07298; EC 2.7.11.1]
CAMKK2 (108529638): calcium/calmodulin-dependent protein kinase kinase 2 isoform X1 [K07359; EC 2.7.11.17]
KRAS (108523748): GTPase KRas isoform X1 [K07827]
NRAS (108528122): GTPase NRas [K07828]
ADCY1 (108534793): adenylate cyclase type 1 isoform X1 [K08041; EC 4.6.1.1]
ADCY2 (108536960): adenylate cyclase type 2 isoform X1 [K08042; EC 4.6.1.1]
ADCY3 (108543021): adenylate cyclase type 3 isoform X1 [K08043; EC 4.6.1.1]
ADCY4 (108540946): adenylate cyclase type 4 isoform X1 [K08044; EC 4.6.1.1]
ADCY5 (108517430): LOW QUALITY PROTEIN: adenylate cyclase type 5 [K08045; EC 4.6.1.1]
ADCY6 (108543933): adenylate cyclase type 6 [K08046; EC 4.6.1.1]
ADCY7 (108522948): adenylate cyclase type 7 isoform X1 [K08047; EC 4.6.1.1]
ADCY8 (108514094): adenylate cyclase type 8 [K08048; EC 4.6.1.1]
ADCY9 (108538326): adenylate cyclase type 9 isoform X1 [K08049; EC 4.6.1.1]
ATG13 (108521955): autophagy-related protein 13 isoform X1 [K08331]
ATG5 (108533692): autophagy protein 5 isoform X1 [K08339]
PPARG (108517991): peroxisome proliferator-activated receptor gamma [K08530]
APPL1 (108543582): DCC-interacting protein 13-alpha [K08733]
CREB5 (108535460): cyclic AMP-responsive element-binding protein 5 isoform X1 [K09047]
CREB3L3 (108512141): cyclic AMP-responsive element-binding protein 3-like protein 3 isoform X1 [K09048]
CREB3L4 (108518846): cyclic AMP-responsive element-binding protein 3-like protein 4 [K09048]
CREB3 (108518996): LOW QUALITY PROTEIN: cyclic AMP-responsive element-binding protein 3 [K09048]
CREB3L1 (108519245): cyclic AMP-responsive element-binding protein 3-like protein 1 [K09048]
CREB3L2 (108542557): cyclic AMP-responsive element-binding protein 3-like protein 2 [K09048]
ATF6B (108519898): cyclic AMP-dependent transcription factor ATF-6 beta isoform X1 [K09049]
FOXO3 (108533814): forkhead box protein O3 [K09408]
SESN1 (108533808): LOW QUALITY PROTEIN: sestrin-1 [K10141]
SESN3 (108535737): sestrin-3 isoform X1 [K10141]
SIRT1 (108514897): LOW QUALITY PROTEIN: NAD-dependent protein deacetylase sirtuin-1 [K11411; EC 2.3.1.286]
EHMT2 (108520267): histone-lysine N-methyltransferase EHMT2 isoform X1 [K11420; EC 2.1.1.355]
EHMT1 (108542880): histone-lysine N-methyltransferase EHMT1 isoform X1 [K11420; EC 2.1.1.355]
KL (108522725): klotho [K14756; EC 3.2.1.31]
IRS1 (108538753): insulin receptor substrate 1 [K16172]
AKT1S1 (108535813): proline-rich AKT1 substrate 1 isoform X1 [K16184]
IRS4 (108541574): LOW QUALITY PROTEIN: insulin receptor substrate 4 [K17446]
RB1CC1 (108526927): LOW QUALITY PROTEIN: RB1-inducible coiled-coil protein 1 [K17589]
ATG101 (108521610): autophagy-related protein 101 [K19730]
SESN2 (108518218): sestrin-2 [K20394]
ULK1 (108527503): serine/threonine-protein kinase ULK1 isoform X1 [K21357; EC 2.7.11.1]

The pathway described above: Longevity regulating pathway - Rhinopithecus bieti (black snub-nosed monkey)
KEGG pathway rbb04211
Class: Organismal Systems > Aging
